# Hormone signaling - Chanodichthys erythropterus (predatory carp)
KEGG pathway cery04081
Organism: Chanodichthys erythropterus (predatory carp) (Eukaryotes > Animals > Fishes > Cypriniformes)
Derived from the reference map by orthology, which does not show that the pathway is active here.
Class: Environmental Information Processing > Signaling molecules and interaction

[Interactions and regulation (reference wiring, genes placed by orthology)]
- trh activates trhr2 group (trhr2, trhra, trhrb, 137027419 [TRHR]).
- trhr2 group activates gna11a group (gna11a, gnaq, gna11b, gna14a, gna14, gnb1b, gnb1a, gnb2, gnb3b, gnb3a, gnb4a, gnb4b, gnb5a, gnb5b, gng2, gng3, gng5, gng7, gng8, gng10, gng12a, gng12b, gng13b, gng13a, gngt1, gngt2b, gngt2a, 137027770 [GNA15], 137019922 [GNG4], si:dkey-204f11.64, si:ch211-286b5.5).
- gna11a group activates plcb2 group (plcb2, plcb1, plcb4a, plcb4b, plcb1l, plcb3).
- nppa activates npr1b/npr1a and npr3.
- npr1b/npr1a activates 3',5'-Cyclic GMP.
- 3',5'-Cyclic GMP activates prkg1b group (prkg1b, prkg1a, prkg3, prkg2, 137029451 [PRKG1], 137019990 [PRKG2]).
- npr3 activates gnai2b group (gnai2b, gnaia, gnai2a, gnai1, gnai3, gnao1a, gnao1b, gnb1b, gnb1a, gnb2, gnb3b, gnb3a, gnb4a, gnb4b, gnb5a, gnb5b, gng2, gng3, gng5, gng7, gng8, gng10, gng12a, gng12b, gng13b, gng13a, gngt1, gngt2b, gngt2a, 137019922 [GNG4], si:dkey-204f11.64, si:ch211-286b5.5).
- gnai2b group inhibits adcy1b group (adcy1b, adcy1a, adcy2a, adcy2b, adcy3a, adcy5, adcy6b, adcy6a, adcy7, adcy8, adcy9b, adcy9a, 137018599 [ADCY3], si:ch211-132f19.7, si:dkey-206f10.1).
- adcy1b group activates 3',5'-Cyclic AMP.
- 3',5'-Cyclic AMP activates prkacbb group (prkacbb, prkacaa, prkacba, prkacab).
- Urodilatin activates npr3 and npr1b/npr1a.
- 137021272 [GHRH]/137021274 [GHRH] activates ghrhrl.
- ghrhrl activates gnas group (gnas, gnb1b, gnb1a, gnb2, gnb3b, gnb3a, gnb4a, gnb4b, gnb5a, gnb5b, gng2, gng3, gng5, gng7, gng8, gng10, gng12a, gng12b, gng13b, gng13a, gngt1, gngt2b, gngt2a, 137019922 [GNG4], si:dkey-204f11.64, si:ch211-286b5.5).
- gnas group activates adcy1b group.
- sst1.1/sst1.2/sst5 activates sstr1a group (sstr1a, sstr1b, sstr2a, sstr2b, sstr3a, sst3b, sstr5, 137007841 [SSTR2]).
- sstr1a group activates gnai2b group.
- gnrh3/gnrh2 activates gnrhr4 group (gnrhr4, gnrhr3, gnrhr2, gnrhr1).
- gnrhr4 group activates gna11a group and gnas group.
- crhb/ucn1/ucn3l activates crhr1/crhr2.
- crhr1/crhr2 activates gna11a group, gnai2b group and gnas group.
- nppcl2/nppal/nppc activates npr2/137008821 [NPR2]/137028142 [NPR2] and npr3.
- npr2/137008821 [NPR2]/137028142 [NPR2] activates 3',5'-Cyclic GMP.
- L-Noradrenaline/L-Adrenaline activates adra1aa group (adra1aa, adra1ab, adra1ba, adra1bb, adra1d), adra2a group (adra2a, adra2b, adra2db, adra2da, adra2c, 137004887 [ADRA2B], 137028288 [ADRA2B]) and adrb1 group (adrb1, adrb2b, adrb2a, adrb3a, adrb3b).
- adrb1 group activates gnas group and gnai2b group.
- adra2a group activates gnai2b group.
- adra1aa group activates gna11a group.
- hcrt activates hcrtr2.
- hcrtr2 activates gna11a group and gnas group.
- prlh2/prlh activates prlh2r group (prlh2r, prlhr2a, prlhr2b, si:dkey-202l22.3).
- prlh2r group activates gna11a group and gnai2b group.
- agt activates agtr1a/agtr1b and agtr2.
- agtr2 activates gnai2b group.
- gnai2b group activates nos1.
- agtr1a/agtr1b activates gna11a group.
- hamp inhibits slc40a1/si:ch211-254p10.2.
- Dopamine activates drd1a group (drd1a, drd1b, drd6b, drd5a, drd7, 137006817 [DRD5], 137032676 [DRD5]), drd2a group (drd2a, drd2l, drd2b, drd3, drd4a, drd4-rs, drd4b) and the complex of drd1a/drd1b + drd2a/drd2l/drd2b.
- drd2a group activates gnai2b group.
- drd1a group activates gnas group.
- drd1a/drd1b activates gna11a group.
- drd1a/drd1b binds drd2a/drd2l/drd2b.
- pmch activates mchr1b group (mchr1b, mchr1a, mchr2b, mchr2a).
- mchr1b group activates gna11a group and gnai2b group.
- oxt/137026746 [OXT] activates oxtra/oxtrb.
- oxtra/oxtrb activates gna11a group.
- avp activates avpr1aa/avpr1ab and avpr2ab group (avpr2ab, avpr2aa, avpr2b.1, avpr2l).
- avpr2ab group activates gna11a group.
- avpr1aa/avpr1ab activates gnas group.
- igf1/igf2b/igf2a activates igf1ra/igf1rb.
- igf1ra/igf1rb activates irs1 group (irs1, irs4a, irs4b, irs2a, irs2b).
- irs1 group activates pik3cb group (pik3cb, pik3cd, pik3ca, pik3r2, pik3r3b, pik3r1, zgc:158659).
- insb/ins/137004504 [INS] activates insra/137027851 [INSR].
- insra/137027851 [INSR] activates irs1 group.
- gcgb activates gcgra/gcgrb.
- gcgra/gcgrb activates gnas group and gna11a group.
- penka group (penka, penkb, pdyn, pnoca, pnocb) activates oprd1b group (oprd1b, oprd1a, oprk1, oprl1, 137020051 [OPRM1], 137008787 [OPRL1]).
- oprd1b group activates gna11a group and gnai2b group.
- tshba/cga/137009572 [TSHB] activates tshr.
- tshr activates gnas group and gna11a group.
- gh1/smtla activates ghra/137032192 [GHR].
- ghra/137032192 [GHR] activates jak2a/jak2b.
- jak2a/jak2b activates stat5b.
- beta-Endorphin activates oprd1b group.
- 137023978 [IAPP] activates calcr group (calcr, ramp1, ramp2, 137014137 [RAMP1], 137013965 [RAMP3]).
- calcr group activates gnas group.
- epob/epoa activates epor.
- epor activates jak2a/jak2b.
- ghrl activates ghsra/ghsrb/137008924 [GHSR].
- ghsra/ghsrb/137008924 [GHSR] activates gnas group and gna11a group.
- cga activates fshr.
- fshr activates gnas group.
- 3',5'-Cyclic AMP activates rapgef3/rapgef4b/rapgef4a.
- lhb/cga activates lhcgr.
- lhcgr activates gnas group and gna11a group.
- alpha-Melanotropin/beta-Melanotropin/gamma-Melanotropin activates mc1r group (mc1r, mc2r, mc3r, mc4r, mc5rb, mc5ra).
- mc1r group activates gnas group, gnai2b group and gna11a group.
- Corticotropin activates mc1r group.
- si:ch211-220m17.5/137021057 [GUCA2] activates gucy2cb/gucy2ca.
- gucy2cb/gucy2ca activates 3',5'-Cyclic GMP.
- ccka/cckb activates cckar/cckbra/cckbrb.
- cckar/cckbra/cckbrb activates gna11a group and gna12a group (gna12a, gna13a, gna13b, gnb1b, gnb1a, gnb2, gnb3b, gnb3a, gnb4a, gnb4b, gnb5a, gnb5b, gng2, gng3, gng5, gng7, gng8, gng10, gng12a, gng12b, gng13b, gng13a, gngt1, gngt2b, gngt2a, 137019922 [GNG4], si:dkey-204f11.64, si:ch211-286b5.5).
- gna12a group activates rhoac group (rhoac, rhoca, rhoaa, rhocb, rhoab, 137028439 [RHOA]).
- 137008262 [GIP]/137008263 [GIP]/137008322 [GIP] activates gipr.
- gipr activates gnas group.
- prl2 activates prlra.
- prlra activates jak2a/jak2b.
- jak2a/jak2b activates stat3/stat5b.
- Triiodothyronine activates thrab/thraa/thrb.
- vip/vipb activates ghrhra group (ghrhra, vipr1a, ghrhr2, ghrhrb, vipr1b, vipr2).
- ghrhra group activates gnas group, gnai2b group and gna11a group.
- calca/137015312 [CALC] activates calcr.
- calcr activates gnas group, gnai2b group and gna11a group.
- Triiodothyronine activates itgav/itgb3b/itgb3a.
- itgav/itgb3b/itgb3a activates plcb2 group and src.
- Thyroxine activates itgav/itgb3b/itgb3a.
- Calcitonin gene-related peptide 1/Calcitonin gene-related peptide 2 activates calcr.
- Estradiol-17beta activates esr1/esr2a/esr2b and gper1/137013560 [GPER1].
- gper1/137013560 [GPER1] activates gnas group.
- esr1/esr2a/esr2b activates src.
- src activates pik3cb group.
- smad1/smad5/smad9 activates smad4a group (smad4a, smad4b, smad10b, smad10a).
- pth1b activates pth1r/pth3r.
- pth1r/pth3r activates gna11a group and gnas group.
- pthlhb/pthlha/pth4 activates pth1r/pth3r.
- adipoqb/adipoqa activates adipor1a/adipor2/adipor1b.
- adipor1a/adipor2/adipor1b activates appl1.
- appl1 activates stk11.
- lepa/lepb activates lepr.
- lepr activates jak2a/jak2b.
- thpo activates mpl.
- mpl activates jak2a/jak2b.

[Genes]
- thrb (137002015): thyroid hormone receptor beta isoform X1 [K08362]
- gngt1 (137002054): guanine nucleotide-binding protein G(T) subunit gamma-T1 [K04548]
- gnb3b (137002108): guanine nucleotide-binding protein G(I)/G(S)/G(T) subunit beta-3b [K07825]
- agtr1a (137002428): type-1 angiotensin II receptor B [K04166]
- gng7 (137002482): guanine nucleotide-binding protein G(I)/G(S)/G(O) subunit gamma-7 isoform X1 [K04543]
- pth1r (137002559): parathyroid hormone/parathyroid hormone-related peptide receptor [K04585]
- crhr2 (137002561): corticotropin-releasing factor receptor 2 [K04579]
- adcy8 (137002583): adenylate cyclase type 8 [K08048; EC 4.6.1.1]
- acvr1l (137002588): activin receptor type-1 [K04675; EC 2.7.11.30]
- oprk1 (137002659): kappa-type opioid receptor [K04214]
- insra (137002739): insulin receptor a isoform X1 [K04527; EC 2.7.10.1]
- mc4r (137002778): melanocortin receptor 4 [K04202]
- prkacbb (137002819): protein kinase, cAMP-dependent, catalytic, beta b [K04345; EC 2.7.11.11]
- gnb4a (137002840): guanine nucleotide-binding protein subunit beta-4 [K04538]
- adcy1b (137002841): adenylate cyclase type 1b [K08041; EC 4.6.1.1]
- gng5 (137002882): guanine nucleotide-binding protein G(I)/G(S)/G(O) subunit gamma-5 [K04542]
- thpo (137002962): thrombopoietin isoform X1 [K06854]
- adipoqb (137003108): adiponectin, C1Q and collagen domain containing, b isoform X1 [K07296]
- pik3r2 (137003113): phosphatidylinositol 3-kinase regulatory subunit beta isoform X1 [K02649]
- gng12a (137003208): guanine nucleotide-binding protein G(I)/G(S)/G(O) subunit gamma-12a [K04347]
- ghsra (137003216): growth hormone secretagogue receptor a [K04284]
- ghrhra (137003277): growth hormone releasing hormone receptor a [K04589]
- vipr1a (137003312): vasoactive intestinal polypeptide receptor [K04589]
- stk11 (137003498): serine/threonine-protein kinase STK11 [K07298; EC 2.7.11.1]
- penka (137003541): proenkephalin a [K18832]
- gna11b (137003897): guanine nucleotide-binding protein subunit alpha-11b [K04635]
- pik3cb (137004124): phosphatidylinositol 4,5-bisphosphate 3-kinase catalytic subunit beta isoform [K00922; EC 2.7.1.153]
- 137004283: hephaestin [K14735; EC 1.16.3.1]
- 137004504: insulin [K04526]
- 137004541: hephaestin [K14735; EC 1.16.3.1]
- drd2a (137004736): dopamine receptor D2a isoform X1 [K04145]
- sst1.1 (137004865): somatostatin 1, tandem duplicate 1 [K05237]
- 137004887: alpha-2B adrenergic receptor-like [K04139]
- mlnr (137004974): growth hormone secretagogue receptor type 1 [K05266]
- sst1.2 (137005064): somatostatin 1.2 [K05237]
- gipr (137005141): gastric inhibitory polypeptide receptor isoform X1 [K04580]
- drd1a (137005142): D(1) dopamine receptor [K04144]
- si:dkey-202l22.3 (137005303): 7 transmembrane receptor domain-containing protein [K04314]
- irs1 (137005426): insulin receptor substrate 1-B isoform X1 [K16172]
- si:ch211-132f19.7 (137006192): adenylate cyclase type 8 [K08048; EC 4.6.1.1]
- plcb2 (137006304): 1-phosphatidylinositol 4,5-bisphosphate phosphodiesterase beta-2 [K05858; EC 3.1.4.11]
- dio2 (137006468): type II iodothyronine deiodinase [K17904; EC 1.21.99.4]
- gnrh3 (137006481): gonadotropin-releasing hormone 3 [K05252]
- pnoca (137006531): prepronociceptin [K25696]
- prlh2r (137006606): prolactin releasing hormone 2 receptor [K04314]
- pomca (137006616): proopiomelanocortin a isoform X1 [K05228]
- sstr1a (137006668): somatostatin receptor type 1 [K04217]
- 137006817: D(1C) dopamine receptor [K05840]
- cga (137007123): glycoprotein hormones alpha chain [K08522]
- plcb1 (137007131): 1-phosphatidylinositol 4,5-bisphosphate phosphodiesterase beta-1 isoform X1 [K05858; EC 3.1.4.11]
- plcb4a (137007133): 1-phosphatidylinositol 4,5-bisphosphate phosphodiesterase beta-4 isoform X1 [K05858; EC 3.1.4.11]
- fshr (137007333): LOW QUALITY PROTEIN: follicle-stimulating hormone receptor [K04247]
- thrab (137007400): thyroid hormone receptor alpha isoform X1 [K05547]
- prkg1b (137007404): cGMP-dependent protein kinase 1 isoform X1 [K07376; EC 2.7.11.12]
- stat5b (137007419): signal transducer and activator of transcription 5B isoform X1 [K11224]
- itgb3b (137007436): integrin beta-3b [K06493]
- adrb1 (137007693): beta-1 adrenergic receptor [K04141]
- gucy2cb (137007840): guanylyl cyclase C [K12320; EC 4.6.1.2]
- 137007841: somatostatin receptor type 2 [K04218]
- pth3r (137007888): parathyroid hormone 3 receptor [K04585]
- gna13a (137007889): guanine nucleotide-binding protein subunit alpha-13a [K04639]
- drd6b (137007945): D(5)-like dopamine receptor [K05840]
- sstr2a (137007981): somatostatin receptor type 2 [K04218]
- ghrhr2 (137008050): growth hormone releasing hormone receptor 2 [K04589]
- gngt2b (137008184): guanine nucleotide-binding protein G(I)/G(S)/G(O) subunit gamma-T2b [K04549]
- insb (137008206): LOW QUALITY PROTEIN: preproinsulin b [K04526]
- 137008262: gastric inhibitory polypeptide [K05258]
- 137008263: gastric inhibitory polypeptide [K05258]
- bmpr1ab (137008297): bone morphogenetic protein receptor, type IAb isoform X1 [K04673; EC 2.7.11.30]
- 137008322: gastric inhibitory polypeptide [K05258]
- nppcl2 (137008686): C-type natriuretic peptide 2 [K12336]
- src (137008711): proto-oncogene tyrosine-protein kinase Src [K05704; EC 2.7.10.2]
- pik3cd (137008719): phosphatidylinositol 4,5-bisphosphate 3-kinase catalytic subunit delta isoform isoform X1 [K00922; EC 2.7.1.153]
- 137008787: delta-type opioid receptor [K04216]
- ghrhrl (137008803): growth hormone releasing hormone receptor, like [K04584]
- 137008821: atrial natriuretic peptide receptor 2 [K12324; EC 4.6.1.2]
- 137008924: growth hormone secretagogue receptor type 1-like isoform X1 [K04284]
- adcy6b (137008930): adenylate cyclase type 6 isoform X1 [K08046; EC 4.6.1.1]
- oprl1 (137009090): nociceptin receptor isoform X1 [K04216]
- rapgef3 (137009190): rap guanine nucleotide exchange factor 3 isoform X1 [K08014]
- epor (137009397): erythropoietin receptor [K05079]
- avpr2ab (137009474): vasopressin V2 receptor [K04228]
- pdyn (137009524): proenkephalin-B [K15840]
- 137009572: thyrotropin subunit beta [K05251]
- avpr2aa (137009683): vasopressin V2 receptor [K04228]
- zgc:158659 (137009787): phosphatidylinositol 4,5-bisphosphate 3-kinase catalytic subunit alpha isoform [K00922; EC 2.7.1.153]
- rhoac (137009798): rho-related GTP-binding protein RhoA-C isoform X1 [K04513]
- adcy6a (137009886): adenylate cyclase type 6 isoform X1 [K08046; EC 4.6.1.1]
- mchr1b (137010254): melanin-concentrating hormone receptor 1 [K04320]
- gngt2a (137010630): guanine nucleotide-binding protein G(I)/G(S)/G(O) subunit gamma-T2a [K04549]
- tshba (137010663): thyroid stimulating hormone subunit beta a [K05251]
- gh1 (137010691): somatotropin [K05438]
- gng12b (137010700): guanine nucleotide-binding protein G(I)/G(S)/G(O) subunit gamma-12 [K04347]
- gnb1b (137010711): guanine nucleotide binding protein (G protein), beta polypeptide 1b [K04536]
- crhr1 (137010721): corticotropin-releasing factor receptor 1 [K04578]
- oxtra (137010733): oxytocin receptor [K04229]
- lepr (137010759): leptin receptor isoform X1 [K05062]
- oxtrb (137010878): oxytocin receptor b [K04229]
- mpl (137010928): thrombopoietin receptor isoform X1 [K05082]
- avpr2b.1 (137011010): oxytocin receptor [K04228]
- hcrt (137011064): orexin [K05246]
- rhoca (137011321): ras homolog family member Ca [K04513]
- ghrhrb (137011358): vasoactive intestinal polypeptide receptor 1 [K04589]
- ghrl (137011370): ghrelin/obestatin prepropeptide [K05254]
- sstr3a (137011408): somatostatin receptor type 5 [K04219]
- gnai2b (137011617): guanine nucleotide-binding protein G(i) subunit alpha-2b [K04630]
- mchr1a (137011635): melanin-concentrating hormone receptor 1 [K04320]
- sst3b (137011685): somatostatin receptor type 5 [K04219]
- gnas (137011695): guanine nucleotide-binding protein G(s) subunit alpha isoform X1 [K04632]
- pik3r3b (137011727): phosphoinositide-3-kinase, regulatory subunit 3b (gamma) isoform X1 [K02649]
- rapgef4b (137011736): rap guanine nucleotide exchange factor 4-like [K04351]
- jak2a (137012056): tyrosine-protein kinase JAK2a isoform X1 [K04447; EC 2.7.10.2]
- si:dkey-204f11.64 (137012086): guanine nucleotide-binding protein G(I)/G(S)/G(O) subunit gamma-10 [K04542]
- gng3 (137012186): guanine nucleotide-binding protein G(I)/G(S)/G(O) subunit gamma-3 [K04540]
- gng13b (137012252): guanine nucleotide-binding protein G(I)/G(S)/G(O) subunit gamma-13b [K04547]
- gnrh2 (137012512): progonadoliberin-2 [K05252]
- adrb2b (137012518): adrenoceptor beta 2, surface b [K04142]
- gng8 (137012632): guanine nucleotide-binding protein G(I)/G(S)/G(O) subunit gamma-8 [K04544]
- gper1 (137012711): G-protein coupled estrogen receptor 1 [K04246]
- adra1ba (137012773): alpha-1A adrenergic receptor [K04136]
- drd1b (137012880): dopamine receptor D1b [K04144]
- prlra (137012945): prolactin receptor a [K05081]
- adra2db (137013040): alpha-2Db adrenergic receptor [K04140]
- irs4a (137013086): insulin receptor substrate 2-B [K07187]
- crhb (137013420): corticotropin releasing hormone b [K05256]
- vipr1b (137013516): vasoactive intestinal polypeptide receptor 1b [K04589]
- 137013560: G-protein coupled estrogen receptor 1-like [K04246]
- drd3 (137013596): D(3) dopamine receptor [K04146]
- sstr2b (137013628): somatostatin receptor type 2 [K04218]
- adipoqa (137013791): adiponectin [K07296]
- vipr2 (137013877): vasoactive intestinal polypeptide receptor 2 [K04590]
- 137013965: receptor activity-modifying protein 3-like isoform X1 [K08449]
- ghsrb (137014031): growth hormone secretagogue receptor type 1 [K04284]
- 137014137: receptor activity-modifying protein 1-like [K08447]
- agtr1b (137014328): type-1 angiotensin II receptor A [K04166]
- prlh2 (137014372): prolactin releasing hormone 2 [K05269]
- gnb5a (137014625): guanine nucleotide-binding protein subunit beta-5a [K04539]
- igf2b (137014663): insulin-like growth factor 2b [K13769]
- drd4a (137014878): dopamine receptor D4a isoform X1 [K04147]
- avpr1aa (137015018): arginine vasopressin receptor 1Aa [K04226]
- 137015312: calcitonin [K12332]
- gnaia (137015570): guanine nucleotide binding protein (G protein), alpha inhibiting activity polypeptide a [K04630]
- pthlhb (137015586): parathyroid hormone-like hormone b [K22608]
- gucy2ca (137017134): guanylyl cyclase C [K12320; EC 4.6.1.2]
- adcy9b (137017251): adenylate cyclase 9 [K08049; EC 4.6.1.1]
- sstr5 (137017276): somatostatin receptor type 5 [K04221]
- gcgra (137017302): glucagon receptor isoform X1 [K04583]
- prkacaa (137017306): protein kinase, cAMP-dependent, catalytic, alpha, genome duplicate a [K04345; EC 2.7.11.11]
- itgb3a (137017442): integrin beta-3a isoform X1 [K06493]
- stat3 (137017486): signal transducer and activator of transcription 3 isoform X1 [K04692]
- ramp2 (137017689): receptor activity-modifying protein 2 [K08448]
- gna13b (137017705): guanine nucleotide-binding protein subunit alpha-13b [K04639]
- thraa (137017730): thyroid hormone receptor alpha-A isoform X1 [K05547]
- gna12a (137017790): guanine nucleotide-binding protein subunit alpha-12a [K04346]
- pnocb (137018463): prepronociceptin b [K25696]
- pomcb (137018533): proopiomelanocortin b [K05228]
- si:dkey-206f10.1 (137018534): adenylate cyclase type 8 [K08048; EC 4.6.1.1]
- 137018599: adenylate cyclase 3 [K08043; EC 4.6.1.1]
- adcy1a (137018759): adenylate cyclase type 1 [K08041; EC 4.6.1.1]
- slc16a2 (137018766): monocarboxylate transporter 8 [K08231]
- prkg3 (137018824): cGMP-dependent protein kinase 1 [K19477; EC 2.7.11.12]
- adra2da (137018847): alpha-2Da adrenergic receptor [K04140]
- esr2a (137018870): estrogen receptor 2a isoform X1 [K08551]
- esr1 (137018962): estrogen receptor isoform X1 [K08550]
- drd5a (137019093): D(1B) dopamine receptor [K05840]
- ucn1 (137019134): urotensin 1 [K23142]
- plcb4b (137019294): 1-phosphatidylinositol 4,5-bisphosphate phosphodiesterase beta-4 isoform X1 [K05858; EC 3.1.4.11]
- plcb1l (137019295): 1-phosphatidylinositol 4,5-bisphosphate phosphodiesterase beta-1 [K05858; EC 3.1.4.11]
- tshr (137019324): thyrotropin receptor [K04249]
- slc16a10 (137019439): monocarboxylate transporter 10 [K08187]
- vip (137019913): VIP peptides [K05264]
- 137019922: guanine nucleotide-binding protein G(I)/G(S)/G(O) subunit gamma-4 [K04541]
- 137019990: cGMP-dependent protein kinase 2 [K19477; EC 2.7.11.12]
- 137020051: mu-type opioid receptor isoform X1 [K04215]
- lhb (137020193): lutropin subunit beta [K08521]
- hcrtr2 (137020203): orexin receptor type 2 [K04239]
- smad5 (137020236): mothers against decapentaplegic homolog 5 [K16790]
- lhcgr (137020294): lutropin-choriogonadotropic hormone receptor [K04248]
- gng2 (137020344): guanine nucleotide-binding protein G(I)/G(S)/G(O) subunit gamma-2 [K07826]
- bmpr1aa (137020504): bone morphogenetic protein receptor, type IAa isoform X1 [K04673; EC 2.7.11.30]
- agt (137020525): angiotensinogen [K09821]
- esr2b (137020730): estrogen receptor 2b isoform X1 [K08551]
- prkg1a (137020863): cGMP-dependent protein kinase 1a isoform X1 [K07376; EC 2.7.11.12]
- vipb (137020920): vasoactive intestinal peptide b isoform X1 [K05264]
- appl1 (137020939): DCC-interacting protein 13-alpha isoform X1 [K08733]
- si:ch211-220m17.5 (137021056): guanylin family protein [K25556]
- 137021057: guanylate cyclase activator 2 [K25556]
- 137021272: growth hormone-releasing hormone [K05260]
- 137021274: growth hormone-releasing hormone [K05260]
- gnb4b (137021350): guanine nucleotide binding protein (G protein), beta polypeptide 4b [K04538]
- adrb2a (137021360): adrenoceptor beta 2, surface a [K04142]
- gnai2a (137021457): guanine nucleotide-binding protein G(i) subunit alpha-2a isoform X1 [K04630]
- pik3ca (137021461): phosphatidylinositol 4,5-bisphosphate 3-kinase catalytic subunit alpha isoform isoform X1 [K00922; EC 2.7.1.153]
- adipor1a (137021549): adiponectin receptor protein 1a [K07297]
- prkacba (137021706): protein kinase, cAMP-dependent, catalytic, beta a [K04345; EC 2.7.11.11]
- adra1bb (137021723): adrenoceptor alpha 1Bb [K04136]
- smtla (137022539): somatolactin alpha [K05438]
- gnb5b (137022603): guanine nucleotide-binding protein subunit beta-5b isoform X1 [K04539]
- mc1r (137022644): melanocyte-stimulating hormone receptor [K04199]
- trhr2 (137022798): thyrotropin releasing hormone receptor 2 [K04282]
- mchr2b (137022812): melanin concentrating hormone receptor 2b [K05054]
- gnrhr4 (137022862): gonadotropin releasing hormone receptor 4 [K04280]
- lepa (137023249): leptin a [K05424]
- igf1ra (137023373): insulin-like growth factor 1a receptor isoform X1 [K05087; EC 2.7.10.1]
- gnao1a (137023397): guanine nucleotide binding protein (G protein), alpha activating activity polypeptide O, a isoform X1 [K04534]
- pthlha (137023742): parathyroid hormone-like hormone a [K22608]
- avpr1ab (137023807): arginine vasopressin receptor 1Ab [K04226]
- prl2 (137023893): prolactin 2 [K05439]
- ucn3l (137023908): urocortin 3, like [K05257]
- pmch (137023926): pro-MCH [K05229]
- avpr2l (137023937): arginine vasopressin receptor 2, like [K04228]
- lepb (137023942): leptin b [K05424]
- drd4-rs (137023947): dopamine receptor D4 related sequence [K04147]
- 137023978: islet amyloid polypeptide [K08039]
- 137023979: solute carrier organic anion transporter family, member 1C [K08747]
- slco1c1 (137024190): solute carrier organic anion transporter family member 1C1 [K08747]
- adipor2 (137024255): adiponectin receptor protein 2 [K07297]
- igf1 (137024432): insulin-like growth factor I [K05459]
- gnai1 (137024555): guanine nucleotide-binding protein G(i) subunit alpha-1 [K04630]
- slco1e1 (137024612): solute carrier organic anion transporter family member 1C1 [K08747]
- slco1d1 (137024613): solute carrier organic anion transporter family, member 1D1 [K08747]
- adcy2a (137024677): adenylate cyclase type 2 [K08042; EC 4.6.1.1]
- ccka (137024789): cholecystokinin a [K05226]
- 137024958: solute carrier organic anion transporter family, member 1C [K08747]
- si:ch211-254p10.2 (137025208): ferroportin [K14685]
- gnb3a (137025842): guanine nucleotide-binding protein G(I)/G(S)/G(T) subunit beta-3a [K07825]
- avp (137026184): vasopressin-neurophysin 2-copeptin [K05242]
- dio1 (137026311): type I iodothyronine deiodinase isoform X1 [K01562; EC 1.21.99.4]
- mc3r (137026418): melanocortin receptor 3 [K04201]
- trhra (137026497): thyrotropin-releasing hormone receptor [K04282]
- adra2b (137026561): alpha-2B adrenergic receptor [K04139]
- prlhr2a (137026584): prolactin releasing hormone receptor 2a [K04314]
- nppa (137026624): natriuretic peptides A [K12334]
- nppal (137026626): natriuretic peptide A-like [K12336]
- trh (137026709): pro-thyrotropin-releasing hormone [K05253]
- 137026746: oxytocin-neurophysin 1 [K05243]
- mchr2a (137026795): melanin-concentrating hormone receptor 2 [K05054]
- adra1aa (137026821): adrenoceptor alpha 1Aa isoform X1 [K04135]
- rhoaa (137026918): rho-related GTP-binding protein RhoA-A [K04513]
- ghra (137027063): growth hormone receptor a [K05080]
- adipor1b (137027099): adiponectin receptor protein 1b [K07297]
- rhocb (137027114): rho-related GTP-binding protein RhoA-D [K04513]
- gnai3 (137027133): guanine nucleotide-binding protein G(i) subunit alpha [K04630]
- rhoab (137027153): rho-related GTP-binding protein RhoA-B [K04513]
- adrb3a (137027270): adrenoceptor beta 3a [K04143]
- gna14a (137027359): guanine nucleotide-binding protein subunit alpha-14 [K04636]
- gnb1a (137027381): guanine nucleotide-binding protein G(I)/G(S)/G(T) subunit beta-1 [K04536]
- 137027419: thyrotropin-releasing hormone receptor [K04282]
- pth4 (137027561): parathyroid hormone 4 [K22608]
- amh (137027750): muellerian-inhibiting factor [K04665]
- gna11a (137027768): guanine nucleotide-binding protein subunit alpha-11a isoform X1 [K04634]
- 137027770: guanine nucleotide-binding protein subunit alpha-15 [K04637]
- adcy9a (137027823): adenylate cyclase type 9 [K08049; EC 4.6.1.1]
- 137027851: insulin receptor [K04527; EC 2.7.10.1]
- 137028142: atrial natriuretic peptide receptor 2 [K12324; EC 4.6.1.2]
- 137028288: alpha-2B adrenergic receptor [K04139]
- hephl1b (137028361): ferroxidase HEPHL1 [K14735; EC 1.16.3.1]
- adra1ab (137028389): alpha-1A adrenergic receptor [K04135]
- 137028439: rho-related GTP-binding protein RhoA-B-like [K04513]
- smad4a (137028476): mothers against decapentaplegic homolog 4a isoform X1 [K04501]
- bmpr1bb (137028480): bone morphogenetic protein receptor, type IBb [K13578; EC 2.7.11.30]
- adrb3b (137028594): adrenoceptor beta 3b [K04143]
- smad9 (137028666): mothers against decapentaplegic homolog 9 isoform X1 [K16791]
- gnrhr3 (137028845): gonadotropin releasing hormone receptor 3 isoform X1 [K04280]
- nppc (137029007): C-type natriuretic peptide [K12336]
- adra2a (137029038): alpha-2A adrenergic receptor [K04138]
- 137029451: cGMP-dependent protein kinase 1 [K07376; EC 2.7.11.12]
- prlhr2b (137029477): prolactin releasing hormone receptor 2b [K04314]
- drd2l (137029657): dopamine receptor D2 like [K04145]
- epob (137029701): erythropoietin b [K05437]
- adcy3a (137029986): adenylate cyclase type 3 isoform X1 [K08043; EC 4.6.1.1]
- epoa (137030271): erythropoietin isoform X1 [K05437]
- cckar (137030288): cholecystokinin receptor type A [K04194]
- igf2a (137030324): insulin-like growth factor 2a isoform X1 [K13769]
- gnao1b (137030494): guanine nucleotide binding protein (G protein), alpha activating activity polypeptide O, b [K04534]
- calca (137030525): calcitonin/calcitonin-related polypeptide, alpha isoform X1 [K12332]
- sstr1b (137030550): somatostatin receptor type 1 [K04217]
- gnrhr2 (137030714): gonadotropin releasing hormone receptor 2 [K04280]
- igf1rb (137030840): insulin-like growth factor 1b receptor isoform X1 [K05087; EC 2.7.10.1]
- drd4b (137030977): dopamine receptor D4b [K04147]
- penkb (137031008): proenkephalin b [K18832]
- sst5 (137031088): somatostatin-1A [K05237]
- plcb3 (137031154): 1-phosphatidylinositol 4,5-bisphosphate phosphodiesterase beta-3 isoform X1 [K05858; EC 3.1.4.11]
- pth1b (137031157): parathyroid hormone 1b [K05261]
- irs4b (137031178): insulin receptor substrate 2 [K07187]
- adcy7 (137031340): adenylate cyclase type 7 isoform X1 [K08047; EC 4.6.1.1]
- gcgrb (137031811): glucagon receptor isoform X1 [K04583]
- smad1 (137031819): mothers against decapentaplegic homolog 1 isoform X1 [K04676]
- gng13a (137031972): guanine nucleotide-binding protein G(I)/G(S)/G(O) subunit gamma-13a [K04547]
- irs2a (137032045): insulin receptor substrate 2a [K07187]
- 137032192: growth hormone receptor [K05080]
- adra2c (137032232): alpha-2C adrenergic receptor [K04140]
- prkacab (137032252): cAMP-dependent protein kinase catalytic subunit alpha [K04345; EC 2.7.11.11]
- 137032676: D(1) dopamine receptor [K05840]
- si:ch211-286b5.5 (137032704): guanine nucleotide-binding protein G(I)/G(S)/G(O) subunit gamma-5 [K04542]
- cckbra (137032708): cholecystokinin receptor-like [K04194]
- sstr5 (137032814): somatostatin receptor type 5 [K04221]
- adra1d (137032899): alpha-1A adrenergic receptor [K04137]
- nos1 (137033562): nitric oxide synthase, brain [K13240; EC 1.14.13.39]
- bmpr1ba (137033605): bone morphogenetic protein receptor type-1B isoform X1 [K13578; EC 2.7.11.30]
- gnaq (137033643): guanine nucleotide-binding protein G(q) subunit alpha [K04634]
- oprd1b (137033654): opioid receptor, delta 1b [K04213]
- gnb2 (137033749): guanine nucleotide-binding protein G(I)/G(S)/G(T) subunit beta-2 [K04537]
- gna14 (137033796): guanine nucleotide-binding protein subunit alpha-14 [K04636]
- prkg2 (137033824): cGMP-dependent protein kinase 2 isoform X1 [K19477; EC 2.7.11.12]
- oxt (137033925): oxytocin-neurophysin 1 [K05243]
- smad4b (137033938): mothers against decapentaplegic homolog 4 [K04501]
- gng10 (137033951): guanine nucleotide-binding protein G(I)/G(S)/G(O) subunit gamma-10 [K04545]
- drd2b (137034063): dopamine receptor D2b isoform X1 [K04145]
- drd7 (137034159): dopamine receptor D7 [K05840]
- mc5rb (137034266): melanocortin 5b receptor [K04203]
- mc2r (137034273): adrenocorticotropic hormone receptor [K04200]
- npr3 (137034312): atrial natriuretic peptide receptor 3 isoform X1 [K12325]
- npr2 (137034359): atrial natriuretic peptide receptor 2 [K12324; EC 4.6.1.2]
- ins (137034409): insulin [K04526]
- npr1b (137034657): atrial natriuretic peptide receptor 1 isoform X1 [K12323; EC 4.6.1.2]
- smad10b (137034677): mothers against decapentaplegic homolog 4 [K04501]
- agtr2 (137034977): type-2 angiotensin II receptor [K04167]
- pik3r1 (137035124): phosphatidylinositol 3-kinase regulatory subunit alpha isoform X1 [K02649]
- jak2b (137035134): tyrosine-protein kinase JAK2 isoform X1 [K04447; EC 2.7.10.2]
- itgav (137035338): integrin alpha-V [K06487]
- 137035371: activin receptor type-1 [K04675; EC 2.7.11.30]
- adcy5 (137035387): adenylate cyclase type 5 [K08045; EC 4.6.1.1]
- rapgef4a (137035568): rap guanine nucleotide exchange factor 4 isoform X1 [K04351]
- prlh (137035666): prolactin-releasing peptide [K05269]
- slc40a1 (137035921): solute carrier family 40 member 1 isoform X1 [K14685]
- ramp1 (137036010): receptor activity-modifying protein 1 [K08447]
- gcgb (137036037): glucagon b [K05259]
- cckbrb (137036051): cholecystokinin receptor [K04194]
- irs2b (137036496): insulin receptor substrate 2 [K07187]
- smad10a (137037247): mothers against decapentaplegic homolog 4 [K04501]
- gnrhr1 (137037312): gonadotropin releasing hormone receptor 1 [K04280]
- mc5ra (137037442): melanocortin 5a receptor [K04203]
- oprd1a (137037556): opioid receptor, delta 1a [K04213]
- calcr (137037621): calcitonin gene-related peptide type 1 receptor [K04576]
- npr1a (137037626): atrial natriuretic peptide receptor 1 [K12323; EC 4.6.1.2]
- adcy2b (137037709): adenylate cyclase type 2b isoform X1 [K08042; EC 4.6.1.1]
- hamp (137037714): hepcidin-1 isoform X1 [K23106]
- cckb (137037762): cholecystokinin [K05226]
- trhrb (137037809): thyrotropin-releasing hormone receptor b [K04282]

[Compounds on the reference map, across all species]
L-Noradrenaline; 3',5'-Cyclic AMP; L-Adrenaline; 3',5'-Cyclic GMP; Estradiol-17beta; Thyroxine; Corticotropin; beta-Endorphin; Triiodothyronine; alpha-Melanotropin; Dopamine; Fe2+; Fe3+; Urodilatin; Glucagon-like peptide 1; Calcitonin gene-related peptide 1; Calcitonin gene-related peptide 2; beta-Melanotropin; gamma-Melanotropin

[Related pathways]
- Calcium signaling pathway
